Clusters of the STRING functional association network
Organism: Fusarium kuroshium

Iron-sulfur cluster assembly, and BolA protein: CDV36_015801 (BZIP domain-containing protein); CDV36_014725 (J domain-containing protein); CDV36_013993 (Cysteine desulfurase, mitochondrial); CDV36_012108 (Iron-sulfur cluster assembly protein); CDV36_010503 (Aminotran_5 domain-containing protein); CDV36_009751 (Fe-S_biosyn domain-containing protein); CDV36_009524 (Aminotran_5 domain-containing protein); CDV36_009263 (Uncharacterized protein); CDV36_008373 (Zn(2)-C6 fungal-type domain-containing protein); DRE2 (Fe-S cluster assembly protein DRE2); CDV36_006666 (Uncharacterized protein); CDV36_006131 (Uncharacterized protein); CDV36_005547 (Zn(2)-C6 fungal-type domain-containing protein); CDV36_005379 (Uncharacterized protein); TAH18 (NADPH-dependent diflavin oxidoreductase 1); CDV36_003256 (Uncharacterized protein); CDV36_003014 (Uncharacterized protein); CDV36_002603 (Aminotran_5 domain-containing protein); CDV36_001557 (Uncharacterized protein); CDV36_001380 (Uncharacterized protein); CDV36_000769 (Uncharacterized protein); CDV36_000772 (Nfu_N domain-containing protein); CDV36_000590 (Fe-S_biosyn domain-containing protein); CDV36_000473 (Adrenodoxin mitochondrial)
Mitochondrial iron-sulfur cluster biogenesis, and Hercynylcysteine sulfoxide lyase activity (ergothioneine-forming): CDV36_015801 (BZIP domain-containing protein); CDV36_014725 (J domain-containing protein); CDV36_013993 (Cysteine desulfurase, mitochondrial); CDV36_012108 (Iron-sulfur cluster assembly protein); CDV36_010503 (Aminotran_5 domain-containing protein); CDV36_009751 (Fe-S_biosyn domain-containing protein); CDV36_009524 (Aminotran_5 domain-containing protein); CDV36_008373 (Zn(2)-C6 fungal-type domain-containing protein); CDV36_006666 (Uncharacterized protein); CDV36_006131 (Uncharacterized protein); CDV36_005379 (Uncharacterized protein); CDV36_003014 (Uncharacterized protein); CDV36_000769 (Uncharacterized protein); CDV36_000772 (Nfu_N domain-containing protein); CDV36_000590 (Fe-S_biosyn domain-containing protein); CDV36_000473 (Adrenodoxin mitochondrial)
Mitochondrial iron-sulfur cluster biogenesis, and Hercynylcysteine sulfoxide lyase activity (ergothioneine-forming): CDV36_015801 (BZIP domain-containing protein); CDV36_014725 (J domain-containing protein); CDV36_013993 (Cysteine desulfurase, mitochondrial); CDV36_012108 (Iron-sulfur cluster assembly protein); CDV36_009751 (Fe-S_biosyn domain-containing protein); CDV36_009524 (Aminotran_5 domain-containing protein); CDV36_006131 (Uncharacterized protein); CDV36_005379 (Uncharacterized protein); CDV36_000772 (Nfu_N domain-containing protein); CDV36_000590 (Fe-S_biosyn domain-containing protein); CDV36_000473 (Adrenodoxin mitochondrial)
FeS cluster biogenesis, and [2Fe-2S] cluster assembly: CDV36_015801 (BZIP domain-containing protein); CDV36_014725 (J domain-containing protein); CDV36_012108 (Iron-sulfur cluster assembly protein); CDV36_009751 (Fe-S_biosyn domain-containing protein); CDV36_000590 (Fe-S_biosyn domain-containing protein)
BolA protein, and 2Fe-2S: CDV36_009263 (Uncharacterized protein); DRE2 (Fe-S cluster assembly protein DRE2); TAH18 (NADPH-dependent diflavin oxidoreductase 1); CDV36_001557 (Uncharacterized protein); CDV36_001380 (Uncharacterized protein)
Mixed, incl. SANT domain, and Chromo domain: CDV36_013505 (WAC domain-containing protein); CDV36_007332 (Uncharacterized protein); CDV36_006324 (Uncharacterized protein); CDV36_005721 (Uncharacterized protein); CDV36_003708 (Uncharacterized protein)
Histidine catabolism, and CIA complex: NBP35 (Cytosolic Fe-S cluster assembly factor NBP35); CFD1 (Cytosolic Fe-S cluster assembly factor CFD1); CDV36_012237 (Uncharacterized protein); CDV36_010082 (Cytosolic Fe-S cluster assembly factor NAR1); CDV36_010004 (Uncharacterized protein); CIA1 (Probable cytosolic iron-sulfur protein assembly protein 1); CDV36_008495 (N2227 domain-containing protein); CDV36_008048 (Uncharacterized protein); CDV36_006668 (ATP-grasp domain-containing protein); CDV36_005835 (N2227 domain-containing protein); CDV36_002793 (Uncharacterized protein); CDV36_000283 (Uncharacterized protein)
CIA complex, and Mrp/NBP35 ATP-binding protein: CFD1 (Cytosolic Fe-S cluster assembly factor CFD1); CDV36_010082 (Cytosolic Fe-S cluster assembly factor NAR1); CDV36_010004 (Uncharacterized protein); CIA1 (Probable cytosolic iron-sulfur protein assembly protein 1); CDV36_008048 (Uncharacterized protein)
Prosthetic group metabolic process, and SUMO activating enzyme complex: CDV36_015409 (Elp3 domain-containing protein); CDV36_014132 (ThiF domain-containing protein); CDV36_012939 (Molybdopterin molybdenumtransferase); cnxH (Molybdopterin synthase catalytic subunit); CDV36_008891 (ThiF domain-containing protein); CDV36_005403 (Ubiquitin-activating enzyme E1-like); CDV36_003961 (D-ser_dehydrat domain-containing protein); CDV36_003573 (VOC domain-containing protein); CDV36_001280 (Uncharacterized protein); CDV36_001281 (Uncharacterized protein)
SUMO activating enzyme complex, and Molybdopterin synthase complex: CDV36_015409 (Elp3 domain-containing protein); CDV36_012939 (Molybdopterin molybdenumtransferase); cnxH (Molybdopterin synthase catalytic subunit); CDV36_008891 (ThiF domain-containing protein); CDV36_005403 (Ubiquitin-activating enzyme E1-like)
FAD dependent oxidoreductase, and Glycine metabolic process: CDV36_016064 (DAO domain-containing protein); CDV36_015321 (Aminomethyltransferase); CDV36_014781 (Pyr_redox_2 domain-containing protein); CDV36_014730 (Thymidylate synthase); CDV36_014846 (DASH complex subunit dad4); CDV36_014156 (DHFR domain-containing protein); CDV36_014081 (DAO domain-containing protein); CDV36_013279 (PPM-type phosphatase domain-containing protein); CDV36_012982 (PPM-type phosphatase domain-containing protein); CDV36_012475 (DAO domain-containing protein); CDV36_012477 (DAO domain-containing protein); CDV36_011857 (GCV_T domain-containing protein); CDV36_012274 (FSH1 domain-containing protein); CDV36_011492 (DAO domain-containing protein); CDV36_011496 (Zn(2)-C6 fungal-type domain-containing protein); CDV36_011233 (DAO domain-containing protein); CDV36_010951 (DAO domain-containing protein); CDV36_010769 (Uncharacterized protein); CDV36_010824 (ACT domain-containing protein); CDV36_010368 (DAO domain-containing protein); CDV36_010307 (DAO domain-containing protein); CDV36_009996 (DAO domain-containing protein); CDV36_009840 (5-aminolevulinate synthase); CDV36_009435 (DAO domain-containing protein); CDV36_009183 (Beta_elim_lyase domain-containing protein); CDV36_008918 (Uncharacterized protein); CDV36_008604 (Pyr_redox_2 domain-containing protein); CDV36_007684 (DAO domain-containing protein); CDV36_007101 (Formyl_trans_N domain-containing protein); CDV36_006796 (Serine hydroxymethyltransferase); CDV36_006795 (Glycine cleavage system H protein); CDV36_006465 (DAO domain-containing protein); CDV36_006794 (Glycine cleavage system P protein); CDV36_006348 (PPM-type phosphatase domain-containing protein); CDV36_006322 (C-1-tetrahydrofolate synthase, cytoplasmic); CDV36_006297 (DAO domain-containing protein); CDV36_006090 (Uncharacterized protein); CDV36_006043 (DAO domain-containing protein); CDV36_005285 (DAO domain-containing protein); CDV36_004411 (DAO domain-containing protein); CDV36_004143 (DAO domain-containing protein); CDV36_003994 (Serine hydroxymethyltransferase); CDV36_003628 (DAO domain-containing protein); CDV36_003355 (DAO domain-containing protein); CDV36_003257 (DAO domain-containing protein); CDV36_002993 (D-amino-acid oxidase); CDV36_002865 (Uncharacterized protein); CDV36_002852 (Uncharacterized protein); CDV36_002544 (DAO domain-containing protein); CDV36_002117 (DAO domain-containing protein); CDV36_002035 (DAO domain-containing protein); CDV36_001585 (Serine hydroxymethyltransferase); CDV36_001420 (DAO domain-containing protein); CDV36_001337 (DAO domain-containing protein); CDV36_000885 (DAO domain-containing protein); CDV36_000660 (DAO domain-containing protein); CDV36_000574 (Aminotran_5 domain-containing protein); CDV36_000225 (DAO domain-containing protein); CDV36_000020 (Dimethylglycine oxidase)
FAD dependent oxidoreductase, and Glycine metabolic process: CDV36_015321 (Aminomethyltransferase); CDV36_014730 (Thymidylate synthase); CDV36_014846 (DASH complex subunit dad4); CDV36_014156 (DHFR domain-containing protein); CDV36_014081 (DAO domain-containing protein); CDV36_013279 (PPM-type phosphatase domain-containing protein); CDV36_012982 (PPM-type phosphatase domain-containing protein); CDV36_012475 (DAO domain-containing protein); CDV36_012477 (DAO domain-containing protein); CDV36_011857 (GCV_T domain-containing protein); CDV36_012274 (FSH1 domain-containing protein); CDV36_011492 (DAO domain-containing protein); CDV36_011496 (Zn(2)-C6 fungal-type domain-containing protein); CDV36_011233 (DAO domain-containing protein); CDV36_010951 (DAO domain-containing protein); CDV36_010769 (Uncharacterized protein); CDV36_010824 (ACT domain-containing protein); CDV36_010368 (DAO domain-containing protein); CDV36_010307 (DAO domain-containing protein); CDV36_009996 (DAO domain-containing protein); CDV36_009840 (5-aminolevulinate synthase); CDV36_009183 (Beta_elim_lyase domain-containing protein); CDV36_008918 (Uncharacterized protein); CDV36_007684 (DAO domain-containing protein); CDV36_007101 (Formyl_trans_N domain-containing protein); CDV36_006796 (Serine hydroxymethyltransferase); CDV36_006795 (Glycine cleavage system H protein); CDV36_006465 (DAO domain-containing protein); CDV36_006794 (Glycine cleavage system P protein); CDV36_006348 (PPM-type phosphatase domain-containing protein); CDV36_006322 (C-1-tetrahydrofolate synthase, cytoplasmic); CDV36_006297 (DAO domain-containing protein); CDV36_006090 (Uncharacterized protein); CDV36_006043 (DAO domain-containing protein); CDV36_005285 (DAO domain-containing protein); CDV36_004411 (DAO domain-containing protein); CDV36_004143 (DAO domain-containing protein); CDV36_003994 (Serine hydroxymethyltransferase); CDV36_003628 (DAO domain-containing protein); CDV36_003355 (DAO domain-containing protein); CDV36_003257 (DAO domain-containing protein); CDV36_002993 (D-amino-acid oxidase); CDV36_002865 (Uncharacterized protein); CDV36_002852 (Uncharacterized protein); CDV36_002544 (DAO domain-containing protein); CDV36_002035 (DAO domain-containing protein); CDV36_001585 (Serine hydroxymethyltransferase); CDV36_001420 (DAO domain-containing protein); CDV36_001337 (DAO domain-containing protein); CDV36_000885 (DAO domain-containing protein); CDV36_000660 (DAO domain-containing protein); CDV36_000574 (Aminotran_5 domain-containing protein); CDV36_000225 (DAO domain-containing protein); CDV36_000020 (Dimethylglycine oxidase)
FAD dependent oxidoreductase, and Glycine metabolic process: CDV36_015321 (Aminomethyltransferase); CDV36_014730 (Thymidylate synthase); CDV36_014846 (DASH complex subunit dad4); CDV36_014156 (DHFR domain-containing protein); CDV36_014081 (DAO domain-containing protein); CDV36_012475 (DAO domain-containing protein); CDV36_012477 (DAO domain-containing protein); CDV36_011857 (GCV_T domain-containing protein); CDV36_012274 (FSH1 domain-containing protein); CDV36_011233 (DAO domain-containing protein); CDV36_010951 (DAO domain-containing protein); CDV36_010769 (Uncharacterized protein); CDV36_010824 (ACT domain-containing protein); CDV36_010368 (DAO domain-containing protein); CDV36_009996 (DAO domain-containing protein); CDV36_009840 (5-aminolevulinate synthase); CDV36_009183 (Beta_elim_lyase domain-containing protein); CDV36_008918 (Uncharacterized protein); CDV36_007684 (DAO domain-containing protein); CDV36_007101 (Formyl_trans_N domain-containing protein); CDV36_006796 (Serine hydroxymethyltransferase); CDV36_006795 (Glycine cleavage system H protein); CDV36_006465 (DAO domain-containing protein); CDV36_006794 (Glycine cleavage system P protein); CDV36_006322 (C-1-tetrahydrofolate synthase, cytoplasmic); CDV36_006297 (DAO domain-containing protein); CDV36_006090 (Uncharacterized protein); CDV36_006043 (DAO domain-containing protein); CDV36_004411 (DAO domain-containing protein); CDV36_004143 (DAO domain-containing protein); CDV36_003994 (Serine hydroxymethyltransferase); CDV36_003628 (DAO domain-containing protein); CDV36_003355 (DAO domain-containing protein); CDV36_003257 (DAO domain-containing protein); CDV36_002993 (D-amino-acid oxidase); CDV36_002852 (Uncharacterized protein); CDV36_002544 (DAO domain-containing protein); CDV36_002035 (DAO domain-containing protein); CDV36_001585 (Serine hydroxymethyltransferase); CDV36_001420 (DAO domain-containing protein); CDV36_001337 (DAO domain-containing protein); CDV36_000885 (DAO domain-containing protein); CDV36_000660 (DAO domain-containing protein); CDV36_000574 (Aminotran_5 domain-containing protein); CDV36_000225 (DAO domain-containing protein); CDV36_000020 (Dimethylglycine oxidase)
One carbon pool by folate, and DASH complex: CDV36_015321 (Aminomethyltransferase); CDV36_014730 (Thymidylate synthase); CDV36_014846 (DASH complex subunit dad4); CDV36_014156 (DHFR domain-containing protein); CDV36_012475 (DAO domain-containing protein); CDV36_011857 (GCV_T domain-containing protein); CDV36_012274 (FSH1 domain-containing protein); CDV36_011233 (DAO domain-containing protein); CDV36_010951 (DAO domain-containing protein); CDV36_010769 (Uncharacterized protein); CDV36_010824 (ACT domain-containing protein); CDV36_008918 (Uncharacterized protein); CDV36_007101 (Formyl_trans_N domain-containing protein); CDV36_006796 (Serine hydroxymethyltransferase); CDV36_006795 (Glycine cleavage system H protein); CDV36_006465 (DAO domain-containing protein); CDV36_006794 (Glycine cleavage system P protein); CDV36_006322 (C-1-tetrahydrofolate synthase, cytoplasmic); CDV36_006043 (DAO domain-containing protein); CDV36_003994 (Serine hydroxymethyltransferase); CDV36_003355 (DAO domain-containing protein); CDV36_003257 (DAO domain-containing protein); CDV36_001585 (Serine hydroxymethyltransferase); CDV36_000885 (DAO domain-containing protein); CDV36_000225 (DAO domain-containing protein)
One carbon pool by folate, and Glycine decarboxylation via glycine cleavage system: CDV36_015321 (Aminomethyltransferase); CDV36_014730 (Thymidylate synthase); CDV36_014846 (DASH complex subunit dad4); CDV36_014156 (DHFR domain-containing protein); CDV36_012475 (DAO domain-containing protein); CDV36_011857 (GCV_T domain-containing protein); CDV36_012274 (FSH1 domain-containing protein); CDV36_010769 (Uncharacterized protein); CDV36_010824 (ACT domain-containing protein); CDV36_008918 (Uncharacterized protein); CDV36_007101 (Formyl_trans_N domain-containing protein); CDV36_006796 (Serine hydroxymethyltransferase); CDV36_006795 (Glycine cleavage system H protein); CDV36_006794 (Glycine cleavage system P protein); CDV36_006322 (C-1-tetrahydrofolate synthase, cytoplasmic); CDV36_006043 (DAO domain-containing protein); CDV36_003994 (Serine hydroxymethyltransferase); CDV36_003355 (DAO domain-containing protein); CDV36_003257 (DAO domain-containing protein); CDV36_001585 (Serine hydroxymethyltransferase)
Mixed, incl. Hydroxymethyl-, formyl- and related transferase activity, and Tetrahydrofolate dehydrogenase/cyclohydrolase: CDV36_015321 (Aminomethyltransferase); CDV36_014730 (Thymidylate synthase); CDV36_014156 (DHFR domain-containing protein); CDV36_011857 (GCV_T domain-containing protein); CDV36_012274 (FSH1 domain-containing protein); CDV36_010769 (Uncharacterized protein); CDV36_010824 (ACT domain-containing protein); CDV36_008918 (Uncharacterized protein); CDV36_007101 (Formyl_trans_N domain-containing protein); CDV36_006796 (Serine hydroxymethyltransferase); CDV36_006795 (Glycine cleavage system H protein); CDV36_006794 (Glycine cleavage system P protein); CDV36_006322 (C-1-tetrahydrofolate synthase, cytoplasmic); CDV36_003994 (Serine hydroxymethyltransferase); CDV36_001585 (Serine hydroxymethyltransferase)
Tetrahydrofolate dehydrogenase/cyclohydrolase, and Formyl transferase: CDV36_010769 (Uncharacterized protein); CDV36_010824 (ACT domain-containing protein); CDV36_008918 (Uncharacterized protein); CDV36_007101 (Formyl_trans_N domain-containing protein); CDV36_006796 (Serine hydroxymethyltransferase); CDV36_006322 (C-1-tetrahydrofolate synthase, cytoplasmic)
Glycine catabolic process, and Serine hydroxymethyltransferase: CDV36_015321 (Aminomethyltransferase); CDV36_011857 (GCV_T domain-containing protein); CDV36_006795 (Glycine cleavage system H protein); CDV36_006794 (Glycine cleavage system P protein); CDV36_003994 (Serine hydroxymethyltransferase)
Nucleotide-excision repair complex, and Muscle tissue development: CDV36_015003 (VWFA domain-containing protein); CDV36_012655 (Uncharacterized protein); CDV36_012332 (XPA_C domain-containing protein); CDV36_010064 (Uncharacterized protein); CDV36_009372 (Uncharacterized protein); CDV36_008907 (Uncharacterized protein); CDV36_008465 (Uncharacterized protein); CDV36_006823 (Uncharacterized protein); CDV36_006781 (ERCC4 domain-containing protein); CDV36_001720 (Uncharacterized protein); CDV36_001597 (Uncharacterized protein)
MTOX family, and D-amino-acid oxidase: CDV36_014081 (DAO domain-containing protein); CDV36_012477 (DAO domain-containing protein); CDV36_010368 (DAO domain-containing protein); CDV36_009996 (DAO domain-containing protein); CDV36_009840 (5-aminolevulinate synthase); CDV36_009183 (Beta_elim_lyase domain-containing protein); CDV36_007684 (DAO domain-containing protein); CDV36_006297 (DAO domain-containing protein); CDV36_004411 (DAO domain-containing protein); CDV36_003628 (DAO domain-containing protein); CDV36_002993 (D-amino-acid oxidase); CDV36_002852 (Uncharacterized protein); CDV36_002544 (DAO domain-containing protein); CDV36_001420 (DAO domain-containing protein); CDV36_001337 (DAO domain-containing protein); CDV36_000660 (DAO domain-containing protein); CDV36_000574 (Aminotran_5 domain-containing protein); CDV36_000020 (Dimethylglycine oxidase)
Mixed, incl. MTOX family, and Glycine biosynthetic process, by transamination of glyoxylate: CDV36_010368 (DAO domain-containing protein); CDV36_009840 (5-aminolevulinate synthase); CDV36_006297 (DAO domain-containing protein); CDV36_004411 (DAO domain-containing protein); CDV36_003628 (DAO domain-containing protein); CDV36_002993 (D-amino-acid oxidase); CDV36_002852 (Uncharacterized protein); CDV36_002544 (DAO domain-containing protein); CDV36_001420 (DAO domain-containing protein); CDV36_001337 (DAO domain-containing protein); CDV36_000574 (Aminotran_5 domain-containing protein); CDV36_000020 (Dimethylglycine oxidase)
Mixed, incl. Glycine biosynthetic process, by transamination of glyoxylate, and Aminomethyltransferase-like: CDV36_009840 (5-aminolevulinate synthase); CDV36_006297 (DAO domain-containing protein); CDV36_004411 (DAO domain-containing protein); CDV36_002852 (Uncharacterized protein); CDV36_000574 (Aminotran_5 domain-containing protein); CDV36_000020 (Dimethylglycine oxidase)
Nucleotide-excision repair, DNA incision: CDV36_012332 (XPA_C domain-containing protein); CDV36_010064 (Uncharacterized protein); CDV36_009372 (Uncharacterized protein); CDV36_008465 (Uncharacterized protein); CDV36_006781 (ERCC4 domain-containing protein)
Regulation of oxidoreductase activity, and Cellular modified amino acid catabolic process: CDV36_013279 (PPM-type phosphatase domain-containing protein); CDV36_012982 (PPM-type phosphatase domain-containing protein); CDV36_011492 (DAO domain-containing protein); CDV36_011496 (Zn(2)-C6 fungal-type domain-containing protein); CDV36_006348 (PPM-type phosphatase domain-containing protein); CDV36_005285 (DAO domain-containing protein)
Mixed, incl. Ergot alkaloid metabolic process, and Response to steroid hormone: CDV36_014378 (Uncharacterized protein); CDV36_011625 (Uncharacterized protein); CDV36_007194 (Uncharacterized protein); CDV36_003015 (DAO domain-containing protein); CDV36_000545 (Pyr_redox_2 domain-containing protein)
Mixed, incl. Macro domain, and GLEYA domain: CDV36_014025 (Rieske domain-containing protein); CDV36_010474 (Pyr_redox_2 domain-containing protein); CDV36_007784 (Macro domain-containing protein); CDV36_003476 (Uncharacterized protein); CDV36_001930 (PA14 domain-containing protein)
Mixed, incl. Cell activation, and Ornithine cyclodeaminase, N-terminal: CDV36_016397 (Uncharacterized protein); CDV36_015217 (Uncharacterized protein); CDV36_014799 (Uncharacterized protein); CDV36_012620 (Uncharacterized protein); CDV36_012476 (DAO domain-containing protein); CDV36_011640 (Uncharacterized protein); CDV36_011112 (Shikimate_DH domain-containing protein); CDV36_011111 (Uncharacterized protein); CDV36_010115 (DAO domain-containing protein); CDV36_009926 (Uncharacterized protein); CDV36_008999 (Uncharacterized protein); CDV36_008734 (Amidohydro-rel domain-containing protein); CDV36_007921 (Uncharacterized protein); CDV36_006728 (Uncharacterized protein); CDV36_005919 (Uncharacterized protein); CDV36_002065 (Uncharacterized protein); CDV36_002252 (Uncharacterized protein); CDV36_002113 (F420_oxidored domain-containing protein); CDV36_001626 (D-amino-acid oxidase); CDV36_001262 (Fe2OG dioxygenase domain-containing protein); CDV36_000015 (Uncharacterized protein)
Cell activation, and Ornithine cyclodeaminase, N-terminal: CDV36_016397 (Uncharacterized protein); CDV36_012620 (Uncharacterized protein); CDV36_012476 (DAO domain-containing protein); CDV36_011640 (Uncharacterized protein); CDV36_011111 (Uncharacterized protein); CDV36_010115 (DAO domain-containing protein); CDV36_009926 (Uncharacterized protein); CDV36_008999 (Uncharacterized protein); CDV36_005919 (Uncharacterized protein); CDV36_002065 (Uncharacterized protein); CDV36_002252 (Uncharacterized protein); CDV36_002113 (F420_oxidored domain-containing protein); CDV36_001626 (D-amino-acid oxidase)
Cell activation, and Ornithine cyclodeaminase, N-terminal: CDV36_016397 (Uncharacterized protein); CDV36_011640 (Uncharacterized protein); CDV36_011111 (Uncharacterized protein); CDV36_009926 (Uncharacterized protein); CDV36_008999 (Uncharacterized protein); CDV36_005919 (Uncharacterized protein); CDV36_002113 (F420_oxidored domain-containing protein)
Cell activation, and D-amino-acid oxidase: CDV36_012620 (Uncharacterized protein); CDV36_012476 (DAO domain-containing protein); CDV36_010115 (DAO domain-containing protein); CDV36_002065 (Uncharacterized protein); CDV36_002252 (Uncharacterized protein); CDV36_001626 (D-amino-acid oxidase)
Malate/L-lactate dehydrogenase, and Ornithine cyclodeaminase, N-terminal: CDV36_015217 (Uncharacterized protein); CDV36_014799 (Uncharacterized protein); CDV36_011112 (Shikimate_DH domain-containing protein); CDV36_008734 (Amidohydro-rel domain-containing protein); CDV36_007921 (Uncharacterized protein); CDV36_006728 (Uncharacterized protein)
Lipoic acid metabolism, and Glycine cleavage complex: CDV36_013350 (Glycine cleavage system H protein); CDV36_011838 (PKS_ER domain-containing protein); CDV36_011292 (BPL/LPL catalytic domain-containing protein); CDV36_010725 (Lipoyl synthase, mitochondrial); CDV36_010183 (Octanoyltransferase); CDV36_010178 (Putative_PNPOx domain-containing protein)
Mixed, incl. Heme biosynthetic process, and Folic acid-containing compound biosynthetic process: CDV36_016301 (Uncharacterized protein); CDV36_015038 (Mur_ligase_M domain-containing protein); CDV36_014984 (Uncharacterized protein); CDV36_014985 (Aminotran_1_2 domain-containing protein); CDV36_014214 (Delta-aminolevulinic acid dehydratase); CDV36_013880 (F-box domain-containing protein); CDV36_013346 (Uncharacterized protein); CDV36_013351 (Uncharacterized protein); CDV36_013268 (Uroporphyrinogen decarboxylase); CDV36_012377 (6,7-dimethyl-8-ribityllumazine synthase); CDV36_012321 (Uncharacterized protein); CDV36_012246 (3,4-dihydroxy-2-butanone 4-phosphate synthase); CDV36_011903 (Folylpolyglutamate synthase); CDV36_011841 (PH domain-containing protein); CDV36_011842 (Coronin); CDV36_011262 (Epimerase domain-containing protein); CDV36_010721 (Uncharacterized protein); CDV36_010601 (Uncharacterized protein); CDV36_010330 (Uncharacterized protein); CDV36_009416 (Epimerase domain-containing protein); CDV36_009080 (Uncharacterized protein); CDV36_008391 (Mur_ligase_M domain-containing protein); CDV36_007824 (Protoporphyrinogen oxidase); CDV36_007702 (Putative GTP cyclohydrolase-2); CDV36_007620 (Uncharacterized protein); CDV36_007433 (Uncharacterized protein); CDV36_007418 (Folylpolyglutamate synthase); CDV36_007275 (Pterin-binding domain-containing protein); CDV36_007107 (Uncharacterized protein); CDV36_007419 (Folylpolyglutamate synthase); CDV36_007150 (FolB domain-containing protein); CDV36_005781 (Aminotran_1_2 domain-containing protein); CDV36_003604 (GTP cyclohydrolase 1); CDV36_003559 (Beta_elim_lyase domain-containing protein); CDV36_003642 (Beta_elim_lyase domain-containing protein); CDV36_003291 (Beta_elim_lyase domain-containing protein); CDV36_003078 (Aminotran_1_2 domain-containing protein); CDV36_002754 (Epimerase domain-containing protein); CDV36_002372 (HEM4 domain-containing protein); CDV36_000951 (Aminotran_1_2 domain-containing protein); CDV36_001052 (Mur_ligase_M domain-containing protein); CDV36_000329 (Uncharacterized protein)
